AA26G00100 targets
Aethionema arabicum, PlantRegMap

Method: promoter motif matches that lie in conserved elements or pass the FunTFBS conservation filter

Targets with a functional binding site (FunTFBS) (44):
AA102G00056, AA102G00069, AA102G00294, AA10G00017, AA10G00196, AA14G00052, AA18G00086, AA20G00038, AA20G00039, AA21G00283, AA26G00073, AA30G00079, AA31G00273, AA31G00314, AA31G00646, AA32G00104, AA32G00281, AA32G00408, AA32G00526, AA32G00617, AA32G01034, AA33G00050, AA37G00141, AA37G00142, AA38G00111,
AA3G00087, AA40G00056, AA44G00141, AA44G00289, AA47G00039, AA4G00130, AA53G00892, AA53G00898, AA53G01300, AA56G00002, AA56G00092, AA57G00138, AA5G00054, AA60G00108, AA89G00041, AA8G00219, AA93G00070, AA93G00231, AA993G00001

Targets with a motif in a conserved element (229):
AA102G00022, AA103G00010, AA105G00006, AA106G00012, AA109G00028, AA10G00006, AA10G00135, AA10G00417, AA10G00444, AA10G00453, AA10G00454, AA112G00005, AA1173G00003, AA122G00004, AA12G00050, AA132G00003, AA13G00024, AA13G00087, AA13G00098, AA13G00101, AA154G00008, AA15G00060, AA15G00083, AA16G00005, AA17G00023,
AA17G00041, AA17G00044, AA17G00047, AA18G00047, AA18G00104, AA18G00202, AA19G00026, AA19G00031, AA19G00125, AA19G00162, AA19G00195, AA19G00253, AA19G00311, AA19G00452, AA1G00005, AA1G00170, AA1G00178, AA205G00009, AA207G00003, AA218G00009, AA21G00009, AA21G00026, AA21G00040, AA21G00067, AA21G00114,
AA21G00270, AA21G00390, AA21G00416, AA21G00420, AA21G00453, AA22G00039, AA22G00098, AA232G00006, AA23G00085, AA264G00001, AA26G00057, AA26G00066, AA26G00157, AA26G00167, AA26G00264, AA26G00364, AA26G00479, AA26G00735, AA29G00078, AA29G00195, AA29G00228, AA2G00046, AA2G00098, AA2G00206, AA30G00065,
AA30G00073, AA30G00150, AA30G00337, AA31G00053, AA31G00173, AA31G00424, AA31G00472, AA31G00649, AA31G00760, AA31G00847, AA32G00022, AA32G00033, AA32G00114, AA32G00170, AA32G00289, AA32G00331, AA32G00344, AA32G00389, AA32G00482, AA32G00603, AA32G00733, AA32G00833, AA32G00907, AA32G00989, AA32G01021,
AA32G01022, AA32G01030, AA32G01200, AA32G01231, AA338G00002, AA33G00237, AA33G00352, AA36G00051, AA37G00097, AA37G00168, AA38G00011, AA38G00052, AA38G00105, AA39G00008, AA39G00070, AA39G00409, AA39G00426, AA39G00579, AA39G00683, AA39G00795, AA39G00811, AA3G00048, AA3G00085, AA3G00105, AA3G00251,
AA40G00040, AA40G00045, AA40G00154, AA40G00221, AA40G00382, AA40G00536, AA40G00563, AA41G00016, AA41G00033, AA43G00017, AA44G00158, AA44G00309, AA44G00326, AA44G00538, AA44G00579, AA44G00608, AA44G00651, AA46G00032, AA46G00070, AA46G00112, AA46G00214, AA49G00045, AA4G00017, AA4G00026, AA4G00079,
AA4G00083, AA4G00271, AA4G00297, AA52G00002, AA53G00045, AA53G00465, AA53G00503, AA53G00588, AA53G00622, AA53G00672, AA53G00684, AA53G00706, AA53G00812, AA53G00817, AA53G00887, AA53G01034, AA53G01172, AA53G01202, AA53G01204, AA53G01405, AA546G00002, AA54G00039, AA54G00045, AA54G00088, AA54G00136,
AA54G00198, AA54G00347, AA54G00369, AA55G00021, AA579G00001, AA57G00040, AA57G00133, AA57G00226, AA57G00245, AA57G00260, AA57G00466, AA5G00132, AA5G00190, AA5G00193, AA5G00329, AA60G00149, AA60G00178, AA61G00178, AA61G00210, AA61G00240, AA61G00488, AA61G00514, AA61G00554, AA65G00056, AA65G00199,
AA65G00200, AA6G00042, AA6G00066, AA6G00274, AA6G00275, AA75G00013, AA75G00045, AA79G00036, AA7G00048, AA7G00084, AA7G00132, AA81G00043, AA87G00010, AA87G00025, AA87G00042, AA87G00112, AA87G00156, AA87G00210, AA8G00060, AA8G00072, AA8G00118, AA8G00119, AA8G00130, AA8G00146, AA9G00011,
AA9G00071, AA9G00133, AA9G00134, AA9G00202
